Organism: Pirellula staleyi DSM 6068, genome GCF_000025185.1 (Planctomycetota); 4 of 37 orthologous groups of one pathway present.

- SctL, Flagellar biosynthesis/Type III secretion system stator protein FliH/YscL/OrgB/HrpE, SctL family (COG1317): PSTA_RS21380 (WP_012913248.1, 217 aa)
- SctN, Flagellar biosynthesis/Type III secretion system ATPase FliI/YscN/InvC/EscN, SctN family (COG1157): PSTA_RS21385 (WP_012913249.1, 455 aa)
- SctQ, Flagellar biosynthesis/Type III secretion system protein FliN/YscQ/SpaO/HrcQ, SctQ family (COG1886): PSTA_RS24190 (WP_012911170.1, 329 aa), PSTA_RS25375 (WP_012913259.1, 212 aa)
- YopM, Type III secretion system effector YopM, contains leucine-rich repeats (COG4886): PSTA_RS03255 (WP_012909616.1, 397 aa), PSTA_RS04350 (WP_044181001.1, 447 aa), PSTA_RS07445 (WP_012910460.1, 303 aa), PSTA_RS08170 (WP_012910607.1, 633 aa), PSTA_RS11775 (WP_012911329.1, 443 aa), PSTA_RS15730 (WP_012912119.1, 279 aa), PSTA_RS17235 (WP_012912424.1, 436 aa), PSTA_RS23555 (WP_123784616.1, 317 aa)
Not found in this genome: FlgN (COG3418), MltE (COG0741), LcrH (COG6021), LcrQ (COG6030), SctA (COG6009), SctB (COG6010), SctD (COG6011), SctE (COG5613), SctF (COG6012), SctG (COG3126), SctI (COG6013), SctJ (COG4669), SctK (COG6014), SctO (COG6015), SctP (COG6016), SctR (COG4790), SctS (COG4794), SctT (COG4791), SctU (COG4792), SctV (COG4789), SctW (COG6017), SycN (COG6023), TyeA (COG6024), YlqH (COG2257), YopE (COG6025), YopH (COG5599), YopP (COG6026), YopR (COG6028), YopT (COG6029), YscB (COG6020), YscE (COG6019), YscG (COG6018), YscX (COG6022)

Pathway or system: Type III secretion system.
